Ubiquinone and other terpenoid-quinone biosynthesis in Lactobacillus oligofermentans DSM 15707 LMG 22743
Subsystem of AGORA2 Lactobacillus oligofermentans DSM 15707 LMG 22743, a genome-scale metabolic model of Lactobacillus oligofermentans DSM 15707 LMG 22743, version 2.01. It holds 12 reactions and 1 gene.
Reactions are grouped by the subsystem they have in other AGORA2 strains.

1. Hydroxybenzoate octaprenyltransferase (HBZOPT), EC 2.5.1.39
   4-hydroxybenzoate + all-trans-Octaprenyl diphosphate => 3-Octaprenyl-4-hydroxybenzoate + Diphosphate  (cytoplasm)

2. Octaprenyl-hydroxybenzoate decarboxylase (OPHBDC), EC 4.1.1.-
   3-Octaprenyl-4-hydroxybenzoate + H+ => 2-Octaprenylphenol + CO2  (cytoplasm)
   Genes: FC70_RS03070

3. 2-Octaprenylphenol hydroxylase (anaerobic) (OPHHX3)
   2-Octaprenylphenol + 2 ATP + 3 H2O + NAD+ => 2-Octaprenyl-6-hydroxyphenol + 2 ADP + 3 H+ + NADH + 2 phosphate  (cytoplasm)

4. 2-octaprenyl-6-hydroxyphenol methylase (OHPHM), EC 2.1.1.222, 2.1.1.64
   2-Octaprenyl-6-hydroxyphenol + S-Adenosyl-L-methionine => 2-Octaprenyl-6-methoxyphenol + S-Adenosyl-L-homocysteine + H+  (cytoplasm)

5. 2-octaprenyl-6-methoxyphenol hydroxylase (anaerobic) (OMPHHX3), EC 1.14.13.-
   2-Octaprenyl-6-methoxyphenol + 2 ATP + 3 H2O + NAD+ => 2-Octaprenyl-6-methoxy-1,4-benzoquinol + 2 ADP + 3 H+ + NADH + 2 phosphate  (cytoplasm)

6. 2-Octaprenyl-6-methoxy-benzoquinol methylase (OMBZLM), EC 2.1.1.201
   2-Octaprenyl-6-methoxy-1,4-benzoquinol + S-Adenosyl-L-methionine => 2-Octaprenyl-3-methyl-6-methoxy- 1,4-benzoquinol + S-Adenosyl-L-homocysteine + H+  (cytoplasm)

7. 2-Octaprenyl-3-methyl-6-methoxy-1,4-benzoquinol hydroxylase (anaerobic) (OMMBLHX3), EC 1.14.13.-
   2-Octaprenyl-3-methyl-6-methoxy- 1,4-benzoquinol + 2 ATP + 3 H2O + NAD+ => 2-Octaprenyl-3-methyl-5-hydroxy-6-methoxy-1,4-benzoquinol + 2 ADP + 3 H+ + NADH + 2 phosphate  (cytoplasm)

8. 3-Dimethylubiquinonol 3-methyltransferase (DMQMT), EC 2.1.1.64
   2-Octaprenyl-3-methyl-5-hydroxy-6-methoxy-1,4-benzoquinol + S-Adenosyl-L-methionine => S-Adenosyl-L-homocysteine + H+ + Ubiquinol-8  (cytoplasm)

9. S-adenosylmethione:2-demthylmenaquinone methyltransferase (menaquinone 7), reversed (AMMQT7rev), EC 2.1.1.163
   S-Adenosyl-L-homocysteine + H+ + Menaquinone 7 => 2-Demethylmenaquinone 7 + S-Adenosyl-L-methionine  (cytoplasm)

10. 1,4-dihydroxy-2-naphthoate polyprenyltransferase (DHNAOT7), EC 2.5.1.74
   2-Demethylmenaquinone 7 + CO2 + NADH + Diphosphate => 1,4-Dihydroxy-2-naphthoate + all-trans-Heptaprenyl diphosphate + NAD+  (cytoplasm)

11. 1,4-dihydroxy-2-naphthoate octaprenyltransferase (DHNAOT4), EC 2.5.1.74
   1,4-Dihydroxy-2-naphthoate + H+ + all-trans-Octaprenyl diphosphate => 2-Demethylmenaquinol 8 + CO2 + Diphosphate  (cytoplasm)

12. S-adenosylmethione:2-demthylmenaquinole methyltransferase (menaquinone 8) (AMMQLT8), EC 2.1.1.163
   2-Demethylmenaquinol 8 + S-Adenosyl-L-methionine => S-Adenosyl-L-homocysteine + H+ + Menaquinol 8  (cytoplasm)